Pathway: Streptomycin biosynthesis - Dehalogenimonas formicexedens
KEGG pathway dfo00521
Organism: Dehalogenimonas formicexedens (Prokaryotes > Bacteria > Chloroflexota > Dehalogenimonas)
Projected from a reference pathway through KEGG orthologs, so not all of it need apply to this organism.
Class: Metabolism > Biosynthesis of other secondary metabolites

[Reactions]
- D-Glucose 1-phosphate => dTDP-glucose. dTTP + D-Glucose 1-phosphate <=> Diphosphate + dTDP-glucose (R02328, EC 2.7.7.24). Catalysed by glucose-1-phosphate thymidylyltransferase: Dform_01816; UDP-N-acetylglucosamine diphosphorylase / glucose-1-phosphate thymidylyltransferase / UDP-N-acetylgalactosamine diphosphorylase / glucosamine-1-phosphate N-acetyltransferase / galactosamine-1-phosphate N-acetyltransferase: Dform_01180, Dform_01834.
- D-Glucose 6-phosphate <=> 1D-myo-Inositol 3-phosphate (R07324, EC 5.5.1.4). Catalysed by myo-inositol-1-phosphate synthase: Dform_01207.
- D-Glucose => D-Glucose 6-phosphate. ATP + D-Glucose <=> ADP + D-Glucose 6-phosphate (R00299, EC 2.7.1.2). Catalysed by glucokinase: Dform_00356, glk (Dform_01095).
